UDP-alpha-D-xylose biosynthesis in Martinezella miluonensis

Class: Nucleotide-sugar biosynthesis. Proteins placed by automatic annotation (unreviewed entries).

Other members. Genes: GA0061102_102877 (A0A1C3WFM2), GA0061102_103015 (A0A1C3WHD5)
